Thiamine biosynthesis in Eggerthella lenta DSM 2243

Genome GCF_000024265.1 (Actinomycetota); 9 of 11 orthologous groups present.

- ThiC, 4-amino-2-methyl-5-hydroxymethylpyrimidine (HMP) synthase ThiC (COG0422; EC 4.1.99.17): ELEN_RS10360 (WP_081434200.1, 432 aa)
- ThiD, Hydroxymethylpyrimidine/phosphomethylpyrimidine kinase (COG0351; EC 2.7.1.49;EC 2.7.4.7): ELEN_RS10345 (WP_015760930.1, 260 aa)
- ThiS, Sulfur carrier protein ThiS (COG2104): ELEN_RS08745 (WP_009307167.1, 65 aa)
- ThiE, Thiamine monophosphate synthase (COG0352; EC 2.5.1.3): ELEN_RS08725 (WP_015760757.1, 211 aa), ELEN_RS10350 (WP_015760931.1, 216 aa)
- ThiI, Adenylyl- and sulfurtransferase ThiI (COG0301; EC 2.8.1.4): ELEN_RS08300 (WP_015760700.1, 405 aa)
- ThiG, Thiazole synthase ThiGH, ThiG subunit (COG2022; EC 2.8.1.10): ELEN_RS08735 (WP_009307165.1, 257 aa)
- ThiH, 2-iminoacetate synthase ThiH (COG1060; EC 4.1.99.19): ELEN_RS08730 (WP_015760758.1, 413 aa)
- ThiM, Hydroxyethylthiazole kinase (COG2145; EC 2.7.1.50): ELEN_RS10355 (WP_015760932.1, 278 aa)
- ThiN, Thiamine pyrophosphokinase (COG1564; EC 2.7.6.2): ELEN_RS10410 (WP_035585968.1, 209 aa)
Not found in this genome: ThiL (COG0611), ThiR (COG1992)
